Organism: Cohnella zeiphila. Proteins placed by automatic annotation (unreviewed entries).

Member: anhydro-N-acetylmuramic acid kinase (EC 2.7.1.170). Genes: anmK (H7C18_05920, A0A7X0VVZ8)
  1,6-anhydro-N-acetyl-beta-muramate + ATP + H2O = N-acetyl-D-muramate 6-phosphate + ADP + H(+) [RHEA:24952]

Pathway: peptidoglycan recycling (cell wall biogenesis) in Cohnella zeiphila.
